One CAZy family.
Mechanism: b-elimination
3D Structure Status: parallel β-helix

Activities (name, then the residues and bonds around the reacting bond, then the reactant):
EC 4.2.2.3: endo-b-D-mannuronate-alginate lyase bDManpA 1,4 bDManpA 1,4 bDManpA 1,4 bDManpA
EC 4.2.2.11: endo-a-L-guluronate-alginate lyase aLGulpA 1,4 aLGulpA 1,4 aLGulpA 1,4 aLGulpA
EC 4.2.2.-: endo-polyMG-alginate lyase aLGulpA 1,4 bDManpA 1,4 aLGulpA 1,4 bDManpA
EC 4.2.2.-: endo-polyGM-alginate lyase bDManpA 1,4 aLGulpA 1,4 bDManpA 1,4 aLGulpA
Characterized enzymes:
poly-(MG)-lyase / MG-specific alginate lyase (Phep_3223), EC 4.2.2.-, 4.2.2.- - Pedobacter heparinus DSM 2366; GenBank ACU05418.1; UniProt C6Y3X5
poly-(MG)-lyase / MG-specific alginate lyase (AlyRm2; Rmar_1386), EC 4.2.2.-, 4.2.2.- - Rhodothermus marinus DSM 4252; GenBank ACY48275.1; UniProt D0MIG7
alginate lyase (OUC-ScCD6; SCO3496; SCE65.32c), EC 4.2.2.3, 4.2.2.11 - Streptomyces coelicolor A3(2); GenBank CAB61820.1; UniProt Q9RKE2
poly-(MG)-lyase / MG-specific alginate lyase (SVEN_0074), EC 4.2.2.-, 4.2.2.- - Streptomyces venezuelae ATCC 10712; GenBank CCA53362.1; UniProt F2R485

This is Polysaccharide Lyase family PL6_2.